Organism: Nocardioides cavernae. Proteins placed by automatic annotation (unreviewed entries).

Sub-pathway: UMP from uracil
Step 1 of 1: uracil phosphoribosyltransferase (EC 2.4.2.9). Genes: upp (F4692_001297, A0A7Y9KSU9)
  UMP + diphosphate = 5-phospho-alpha-D-ribose 1-diphosphate + uracil [RHEA:13017]

Pathway: UMP biosynthesis via salvage pathway (pyrimidine metabolism) in Nocardioides cavernae.
